Pathway: Biosynthesis of various antibiotics - Corynebacterium doosanense
KEGG pathway cdo00998
Organism: Corynebacterium doosanense (Prokaryotes > Bacteria > Actinomycetota > Corynebacterium)
The steps and any description are KEGG's general ones. This genome's genes are matched to them by orthology.
Class: Metabolism > Biosynthesis of other secondary metabolites

Reactions:
Anthraniloyl-CoA => 2-Methylquinolin-4-ol. Anthraniloyl-CoA + 2 Malonyl-CoA <=> 2-Methylquinolin-4-ol + 3 CO2 + 3 CoA (R12049, EC 2.3.1.-). Catalysed by acyl carrier protein: CDOO_09870.
O-Phospho-L-serine => N-[(2S)-2-Amino-2-carboxyethyl]-L-glutamate. O-Phospho-L-serine + L-Glutamate <=> N-[(2S)-2-Amino-2-carboxyethyl]-L-glutamate + Orthophosphate (R11705, EC 2.5.1.140). Catalysed by N-(2-amino-2-carboxyethyl)-L-glutamate synthase: CDOO_06470.
